Organism: Helobdella robusta. Proteins placed by automatic annotation (unreviewed entries).

Member: cytochrome-c oxidase (EC 7.1.1.9). Genes: COI (A0FH64), cox1 (Q9MNJ3), A0A220W1D2, CO1 (A0A650ABJ6)
  4 Fe(II)-[cytochrome c] + O2 + 8 H(+)(in) = 4 Fe(III)-[cytochrome c] + 2 H2O + 4 H(+)(out) [RHEA:11436]
Other members. Genes: 20194995 (T1EEJ3), 20210202 (T1FN03), 20214399 (T1G001), 20214440 (T1G042)

Pathway: oxidative phosphorylation (energy metabolism) in Helobdella robusta.
